Solute transport > carrier-mediated transport > MPC pyruvate carrier complex > component MPC1
Carica papaya, MapMan bin assignment (PLAZA 5.0)

Identifier: 24.2.22.1
Parent bin: Solute transport > carrier-mediated transport > MPC pyruvate carrier complex

Genes assigned to this bin (1):
- Cpa.g.sc190.34
